Organism: Setaria italica
Source: MapMan bin assignment (PLAZA 5.0)

Protease (1):
Seita.4G285900

Protease (2):
Seita.4G099200, Seita.4G267400

Stabilizing factor (5):
Seita.2G053800, Seita.2G053900, Seita.2G053200, Seita.2G053300, Seita.2G053700

Factor (1):
Seita.9G561800

Photoprotective factor (1):
Seita.1G194100

Assembly factor (1):
Seita.1G221300

Assembly factor (1):
Seita.2G046600

Assembly factor (1):
Seita.6G127500

Assembly factor (1):
Seita.1G118300

MapMan bin: Photosynthesis > photophosphorylation > photosystem II > repair and reassembly cycle
Identifier: 1.1.1.4
Parent bin: Photosynthesis > photophosphorylation > photosystem II
Child terms with annotated genes: Photosynthesis > photophosphorylation > photosystem II > repair and reassembly cycle > protease (FtsH1/5) (1); Photosynthesis > photophosphorylation > photosystem II > repair and reassembly cycle > protease (FtsH2/8) (2); Photosynthesis > photophosphorylation > photosystem II > repair and reassembly cycle > stabilizing factor (ELIP) (5); Photosynthesis > photophosphorylation > photosystem II > repair and reassembly cycle > repair factor (PPL1) (1); Photosynthesis > photophosphorylation > photosystem II > repair and reassembly cycle > photoprotective factor (MPH1) (1); Photosynthesis > photophosphorylation > photosystem II > repair and reassembly cycle > assembly factor (HHL1) (1); Photosynthesis > photophosphorylation > photosystem II > repair and reassembly cycle > assembly factor (MET1) (1); Photosynthesis > photophosphorylation > photosystem II > repair and reassembly cycle > assembly factor (CYP38) (1); Photosynthesis > photophosphorylation > photosystem II > repair and reassembly cycle > assembly factor (LQY1) (1)
